Organism: Manihot esculenta
Source: MapMan bin assignment (MapMan store resource 540)

Genes assigned to this bin (14):
LOC110602534 LOC110603446 LOC110603726 LOC110603876 LOC110609096 LOC110610668 LOC110611334 LOC110612754 LOC110617255 LOC110618326 LOC110619498 LOC110619526 LOC110625187 manes.11g023300

MapMan bin: Protein modification > phosphorylation > protein serine/threonine phosphatase superfamily > PPM/PP2C Mn/Mg-dependent phosphatase families > clade A phosphatase
Identifier: 18.4.25.2.1
Parent bin: Protein modification > phosphorylation > protein serine/threonine phosphatase superfamily > PPM/PP2C Mn/Mg-dependent phosphatase families
